Chromatin organisation > post-translational histone modification > PRC1 bifunctional histone ubiquitination and methylation reader complex > core components > LHP1-regulatory component ELP1
Vanilla planifolia, MapMan bin assignment (PLAZA 5.0)

Identifier: 12.3.6.1.5
Parent bin: Chromatin organisation > post-translational histone modification > PRC1 bifunctional histone ubiquitination and methylation reader complex > core components

Genes assigned to this bin (2):
- HPP92_020489
- HPP92_020490
